Organism: Tarenaya hassleriana
Source: MapMan bin assignment (PLAZA 5.0)

Genes assigned to this bin (2):
- THA.LOC104798750
- THA.LOC104820693

MapMan bin: Solute transport > carrier-mediated transport > CDF superfamily > CaCA family > cation exchanger (NCL/EF-CAX)
Identifier: 24.2.9.1.4
Parent bin: Solute transport > carrier-mediated transport > CDF superfamily > CaCA family
